LPS lipid A biosynthesis in Paracoccus alcaliphilus

Class: Bacterial outer membrane biogenesis. Proteins placed by automatic annotation (unreviewed entries).

Member: UDP-N-acetylglucosamine diphosphorylase (EC 2.7.7.23); glucosamine-1-phosphate N-acetyltransferase (EC 2.3.1.157). Genes: glmU (SAMN04489859_1004118, A0A1H8FN61)
  N-acetyl-alpha-D-glucosamine 1-phosphate + UTP + H(+) = UDP-N-acetyl-alpha-D-glucosamine + diphosphate [RHEA:13509]
  alpha-D-glucosamine 1-phosphate + acetyl-CoA = N-acetyl-alpha-D-glucosamine 1-phosphate + CoA + H(+) [RHEA:13725]
Member: UDP-3-O-(3-hydroxymyristoyl)glucosamine N-acyltransferase (EC 2.3.1.191). Genes: lpxD (SAMN04489859_101340, A0A1H8ILN7)
  a UDP-3-O-[(3R)-3-hydroxyacyl]-alpha-D-glucosamine + a (3R)-hydroxyacyl-[ACP] = a UDP-2-N,3-O-bis[(3R)-3-hydroxyacyl]-alpha-D-glucosamine + holo-[ACP] + H(+) [RHEA:53836]
